Pathway: Aldosterone synthesis and secretion - Monodelphis domestica (gray short-tailed opossum)
KEGG pathway mdo04925
Organism: Monodelphis domestica (gray short-tailed opossum) (Eukaryotes > Animals > Mammals > Didelphimorphia)
Projected from a reference pathway through KEGG orthologs, so not all of it need apply to this organism.
Class: Organismal Systems > Endocrine system

Interactions and regulation (reference wiring, genes placed by orthology)
AGT activates AGTR1.
AGTR1 activates GNAQ/GNA11.
GNAQ/GNA11 activates PLCB3 group (PLCB3, PLCB1, PLCB2, PLCB4).
PLCB3 group activates D-myo-Inositol 1,4,5-trisphosphate and Diacylglycerol.
PLCB3 group indirectly inhibits KCNK3/KCNK9.
D-myo-Inositol 1,4,5-trisphosphate activates ITPR1/ITPR2/ITPR3.
Diacylglycerol activates PRKCA/PRKCB/PRKCE.
PRKCA/PRKCB/PRKCE acts indirectly on PRKD3/PRKD1 (phosphorylation).
PRKD3/PRKD1 activates the complex of ATF1 + CREB1 group (CREB1, ATF2, ATF4, CREB3L1, CREB3L2, CREB3L4, CREB3L3, CREB3, CREB5, ATF6B) by phosphorylation.
Calcium cation activates CALM1 group (CALM1, CALM3, CALML4, CALM2, 100015722 [CALM], 100022649 [CALM]).
CALM1 group activates CAMK1D group (CAMK1D, CAMK1G, CAMK1, CAMK2G, CAMK2D, CAMK2B, CAMK2A, CAMK4).
CAMK1D group activates the complex of ATF1 + CREB1 group by phosphorylation.
NR4A2 induces expression of STAR.
CREB1 group induces expression of STAR.
POMC is linked to MC2R (relation type not given).
MC2R activates GNAS/100029582 [GNAS].
GNAS/100029582 [GNAS] activates ADCY1 group (ADCY1, ADCY2, ADCY3, ADCY4, ADCY5, ADCY7, ADCY8, ADCY9).
ADCY1 group activates 3',5'-Cyclic AMP.
3',5'-Cyclic AMP activates PRKACB/PRKACA/100032298 [PKA].
PRKACB/PRKACA/100032298 [PKA] activates the complex of ATF1 + CREB1 group by phosphorylation.
NPPA activates NPR1.
NPR1 activates 3',5'-Cyclic GMP.
3',5'-Cyclic GMP activates PDE2A.

Genes
100012668: 3 beta-hydroxysteroid dehydrogenase/Delta 5-->4-isomerase-like [K00070; EC 1.1.1.145, 5.3.3.1]
CYP11A1 (100029519): cholesterol side-chain cleavage enzyme, mitochondrial [K00498; EC 1.14.15.6]
CYP21A2 (100025565): steroid 21-hydroxylase [K00513; EC 1.14.14.16]
ATP1A4 (100029754): sodium/potassium-transporting ATPase subunit alpha-4 [K01539; EC 7.2.2.13]
ATP1A2 (100029759): sodium/potassium-transporting ATPase subunit alpha-2 [K01539; EC 7.2.2.13]
ATP1B2 (100015422): ATPase Na+/K+ transporting subunit beta 2 [K01540]
ATP1B1 (100019139): ATPase Na+/K+ transporting subunit beta 1 [K01540]
ATP1B4 (100020118): ATPase Na+/K+ transporting family member beta 4 [K01540]
ATP1B3 (100618619): ATPase Na+/K+ transporting subunit beta 3 [K01540]
100015722: calmodulin-alpha-like [K02183]
CALM1 (100018191): calmodulin 1 [K02183]
CALM3 (100021688): calmodulin 3 [K02183]
100022649: calmodulin-alpha-like [K02183]
CALML4 (100025795): calmodulin like 4 [K02183]
CALM2 (100032171): calmodulin 2 [K02183]
PRKCA (100024674): protein kinase [K02677; EC 2.7.11.13]
AGTR1 (100017858): angiotensin II receptor type 1 [K04166]
MC2R (100018891): melanocortin 2 receptor [K04200]
PRKACB (100011211): protein kinase cAMP-activated catalytic subunit beta [K04345; EC 2.7.11.11]
PRKACA (100026861): protein kinase cAMP-activated catalytic subunit alpha [K04345; EC 2.7.11.11]
100032298: cAMP-dependent protein kinase catalytic subunit alpha [K04345; EC 2.7.11.11]
ATF4 (100012224): activating transcription factor 4 [K04374]
ATF2 (100025939): activating transcription factor 2 [K04450]
CAMK2G (100010898): calcium/calmodulin dependent protein kinase II gamma [K04515; EC 2.7.11.17]
CAMK2D (100011784): calcium/calmodulin dependent protein kinase II delta [K04515; EC 2.7.11.17]
CAMK2B (100024521): calcium/calmodulin dependent protein kinase II beta [K04515; EC 2.7.11.17]
CAMK2A (100028973): calcium/calmodulin dependent protein kinase II alpha [K04515; EC 2.7.11.17]
GNAS (100021523): GNAS complex locus [K04632]
100029582: guanine nucleotide-binding protein G(s) subunit alpha [K04632]
GNAQ (100011605): G protein subunit alpha q [K04634]
GNA11 (100009763): G protein subunit alpha 11 [K04635]
CACNA1C (100021421): calcium voltage-gated channel subunit alpha1 [K04850]
CACNA1D (100014450): calcium voltage-gated channel subunit alpha1 [K04851]
CACNA1F (100019531): calcium voltage-gated channel subunit alpha1 F [K04853]
CACNA1G (100025553): calcium voltage-gated channel subunit alpha1 G [K04854]
CACNA1H (100022037): calcium voltage-gated channel subunit alpha1 H [K04855]
CACNA1I (100011462): calcium voltage-gated channel subunit alpha1 I [K04856]
CACNA1S (100013684): calcium voltage-gated channel subunit alpha1 S [K04857]
KCNK3 (100025750): potassium two pore domain channel subfamily K member 3 [K04914]
KCNK9 (100027125): potassium two pore domain channel subfamily K member 9 [K04919]
ITPR1 (100013305): inositol 1,4,5-trisphosphate receptor type 1 [K04958]
ITPR2 (100010212): inositol 1,4,5-trisphosphate receptor type 2 [K04959]
ITPR3 (100025596): inositol 1,4,5-trisphosphate receptor type 3 [K04960]
KCNJ5 (100020905): potassium voltage-gated channel subfamily J member 5 [K04999]
POMC (554192): proopiomelanocortin [K05228]
ATP2B1 (100011221): ATPase plasma membrane Ca2+ transporting 1 [K05850; EC 7.2.2.10]
ATP2B3 (100014855): ATPase plasma membrane Ca2+ transporting 3 [K05850; EC 7.2.2.10]
ATP2B4 (100016381): ATPase plasma membrane Ca2+ transporting 4 [K05850; EC 7.2.2.10]
ATP2B2 (100024542): ATPase plasma membrane Ca2+ transporting 2 [K05850; EC 7.2.2.10]
100033060: plasma membrane calcium-transporting ATPase 1-like [K05850; EC 7.2.2.10]
PLCB3 (100031263): phospholipase [K05858; EC 3.1.4.11]
PLCB1 (100031660): phospholipase [K05858; EC 3.1.4.11]
PLCB2 (100031869): phospholipase [K05858; EC 3.1.4.11]
PLCB4 (100033281): phospholipase [K05858; EC 3.1.4.11]
CAMK4 (100015956): calcium/calmodulin dependent protein kinase IV [K05869; EC 2.7.11.17]
CREB1 (100014049): cAMP responsive element binding protein 1 [K05870]
PRKD3 (100011137): protein kinase D3 [K06070; EC 2.7.11.13]
PRKD1 (100013333): protein kinase D1 [K06070; EC 2.7.11.13]
LIPE (103104890): lipase E, hormone sensitive type [K07188; EC 3.1.1.79]
ADCY1 (100030463): adenylate cyclase 1 [K08041; EC 4.6.1.1]
ADCY2 (100013164): adenylate cyclase 2 [K08042; EC 4.6.1.1]
ADCY3 (100025332): adenylate cyclase 3 [K08043; EC 4.6.1.1]
ADCY4 (100030872): adenylate cyclase 4 [K08044; EC 4.6.1.1]
ADCY5 (100019274): adenylate cyclase 5 [K08045; EC 4.6.1.1]
ADCY7 (100013823): adenylate cyclase 7 [K08047; EC 4.6.1.1]
ADCY8 (100026554): adenylate cyclase 8 [K08048; EC 4.6.1.1]
ADCY9 (100013831): adenylate cyclase 9 [K08049; EC 4.6.1.1]
NR4A2 (100014732): nuclear receptor subfamily 4 group A member 2 [K08558]
CAMK1D (100011530): calcium/calmodulin dependent protein kinase ID [K08794; EC 2.7.11.17]
CAMK1G (100015744): calcium/calmodulin dependent protein kinase IG [K08794; EC 2.7.11.17]
CAMK1 (100024012): calcium/calmodulin dependent protein kinase I [K08794; EC 2.7.11.17]
CREB5 (100032634): cAMP responsive element binding protein 5 [K09047]
CREB3L1 (100015046): cAMP responsive element binding protein 3 like 1 [K09048]
CREB3L2 (100017208): cAMP responsive element binding protein 3 like 2 [K09048]
CREB3L4 (100020067): cAMP responsive element binding protein 3 like 4 [K09048]
CREB3L3 (100022547): cAMP responsive element binding protein 3 like 3 [K09048]
CREB3 (103104366): cAMP responsive element binding protein 3 [K09048]
ATF6B (100025603): activating transcription factor 6 beta [K09049]
ATF1 (100025281): activating transcription factor 1 [K09053]
AGT (100029465): angiotensinogen [K09821]
NPR1 (100019736): natriuretic peptide receptor 1 [K12323; EC 4.6.1.2]
NPPA (100018089): natriuretic peptide [K12334]
LDLR (654363): low density lipoprotein receptor [K12473]
DAGLB (100020183): diacylglycerol lipase beta [K13806; EC 3.1.1.116]
SCARB1 (100029588): scavenger receptor class [K13885]
ORAI1 (100015978): ORAI calcium release-activated calcium modulator 1 [K16056]
STAR (100032950): steroidogenic acute regulatory protein, mitochondrial [K16931]
PRKCE (100032210): protein kinase [K18050; EC 2.7.11.13]
PDE2A (100014975): phosphodiesterase 2A [K18283; EC 3.1.4.17]
PRKCB (100013346): protein kinase [K19662; EC 2.7.11.13]
